Organism: Pseudooceanicola albus. Proteins placed by automatic annotation (unreviewed entries).

Sub-pathway: D-glyceraldehyde 3-phosphate and glycerone phosphate from D-glucose
Step 2 of 4: glucose-6-phosphate isomerase (EC 5.3.1.9). Genes: pgi (GR170_06885, A0A6L7G0D6)
  alpha-D-glucose 6-phosphate = beta-D-fructose 6-phosphate [RHEA:11816]

Sub-pathway: D-glyceraldehyde 3-phosphate from glycerone phosphate
Step 1 of 1: triose-phosphate isomerase (EC 5.3.1.1). Genes: tpiA (GR170_04080, A0A6L7G0E5)
  D-glyceraldehyde 3-phosphate = dihydroxyacetone phosphate [RHEA:18585]

Sub-pathway: pyruvate from D-glyceraldehyde 3-phosphate
Step 2 of 5: phosphoglycerate kinase (EC 2.7.2.3). Genes: pgk (GR170_23790, A0A6L7GA10)
  (2R)-3-phosphoglycerate + ATP = (2R)-3-phospho-glyceroyl phosphate + ADP [RHEA:14801]
Step 3 of 5: phosphoglycerate mutase (2,3-diphosphoglycerate-dependent) (EC 5.4.2.11); phosphoglycerate mutase (2,3-diphosphoglycerate-independent) (EC 5.4.2.12). Genes: gpmI (GR170_21825, A0A6L7GCD8)
  (2R)-2-phosphoglycerate = (2R)-3-phosphoglycerate [RHEA:15901]
Step 4 of 5: phosphopyruvate hydratase (EC 4.2.1.11). Genes: eno (GR170_06900, A0A6L7FZL8)
  (2R)-2-phosphoglycerate = phosphoenolpyruvate + H2O [RHEA:10164]
Step 5 of 5: pyruvate kinase (EC 2.7.1.40). Genes: pyk (GR170_21540, A0A6L7GA09)
  pyruvate + ATP = phosphoenolpyruvate + ADP + H(+) [RHEA:18157]

Not placed at a step:
Other members. Genes: GR170_23785 (A0A6L7GC90)

Pathway: glycolysis (carbohydrate degradation) in Pseudooceanicola albus.
